1-deoxy-D-xylulose 5-phosphate biosynthesis in Thermodesulfobium acidiphilum

Class: Metabolic intermediate biosynthesis. Proteins placed by automatic annotation (unreviewed entries).

Sub-pathway: 1-deoxy-D-xylulose 5-phosphate from D-glyceraldehyde 3-phosphate and pyruvate
Step 1 of 1: 1-deoxy-D-xylulose-5-phosphate synthase (EC 2.2.1.7). Genes: dxs (TDSAC_0859, A0A2R4W0G8)
  D-glyceraldehyde 3-phosphate + pyruvate + H(+) = 1-deoxy-D-xylulose 5-phosphate + CO2 [RHEA:12605]
